A KEGG organism pathway
Organism: Owariibacterium komagatae (Prokaryotes > Bacteria > Clostridia > Owariibacterium)
The steps and any description are KEGG's general ones. This genome's genes are matched to them by orthology.
Only part of this genome's gene assignments is listed here.

[Reactions]
Apo-[acyl-carrier protein] => Acyl-carrier protein. CoA + Apo-[acyl-carrier protein] <=> Adenosine 3',5'-bisphosphate + Acyl-carrier protein (R01625, EC 2.7.8.7). Catalysed by holo-[acyl-carrier protein] synthase: acpS (Ruko_06480).

The pathway described above: Mycolic acid biosynthesis - Owariibacterium komagatae
KEGG pathway oko00074
Class: Metabolism > Lipid metabolism
